NAD Metabolism in Maribacter sedimenticola DSM 19840
Subsystem of EMBL GEMs Maribacter sedimenticola DSM 19840, a genome-scale metabolic model of Maribacter sedimenticola DSM 19840. It holds 6 reactions and 5 genes.
The model file names no subsystems; reactions are grouped by the subsystem or pathway that their identifiers have in BiGG, VMH, KEGG or MetaCyc, so a group may be only a fragment of its pathway.

- ATP + Deamino-NAD+ + L-Glutamine + H2O → AMP + L-Glutamate + H+ + NAD+ + Diphosphate in the cytosol. Nicotinate-mononucleotide adenylyltransferase (EC 6.3.5.1), encoded by WP_089262362.1 or WP_089262858.1.
- H2O + NMN → Phosphate + N Ribosylnicotinamide C11H15N2O5 in the cytosol. Nicotinamide ribonucleotide phosphohydrolase (EC 3.1.3.5), encoded by WP_089260197.1 or WP_089260682.1.
- Phosphate + N Ribosylnicotinamide C11H15N2O5 ⇌ H+ + Nicotinamide + Alpha-D-Ribose 1-phosphate in the cytosol. Purine nucleoside phosphorylase (EC 2.4.2.1), encoded by WP_089260698.1.
- H+ + Nicotinate + Alpha-D-Ribose 1-phosphate → Phosphate + Nicotinate D-ribonucleoside in the cytosol. Nucleotide phosphatase (EC 2.4.2.1), encoded by WP_089260698.1.
- ATP + Nicotinate D-ribonucleoside → ADP + H+ + Nicotinate D-ribonucleotide in the cytosol. Nicotinate D-ribonucleotide synthase (ATP) (EC 2.7.1.173), encoded by WP_089260197.1.
- H2O + Nicotinate D-ribonucleotide → Phosphate + Nicotinate D-ribonucleoside in the cytosol. 5'-nucleotidase (EC 3.1.3.5), encoded by WP_089260682.1.